A KEGG organism pathway
Organism: Chryseobacterium carnipullorum (Prokaryotes > Bacteria > Bacteroidota > Chryseobacterium)
Derived from the reference map by orthology, which does not show that the pathway is active here.

## Genes
- EG346_02660: dihydrofolate reductase [K00287; EC 1.5.1.3]
- metH (EG346_03500): methionine synthase [K00548; EC 2.1.1.13]
- EG346_03505: 5-methyltetrahydrofolate--homocysteine methyltransferase [K00548; EC 2.1.1.13]
- EG346_13140: thymidylate synthase [K00560; EC 2.1.1.45]
- EG346_11835: serine hydroxymethyltransferase [K00600; EC 2.1.2.1]
- EG346_04070: 5-formyltetrahydrofolate cyclo-ligase [K01934; EC 6.3.3.2]

Name of this pathway: Folate transport and metabolism - Chryseobacterium carnipullorum
KEGG pathway ccau04981
Class: Organismal Systems > Digestive system
